Organism: Homo sapiens
Evidence: text mining, prediction, high-throughput screens or automatic expansion of pathway diagrams; not curated as such by hand

Text-mined or predicted regulation:
IRF1 (Interferon regulatory factor 1) induces transcription of [this gene product] [ExTRI; PMID 19151778]
IRF9 (Interferon regulatory factor 9) induces transcription of [this gene product] [ExTRI; PMID 19151778]

Target: hsa-miR-342-3p
Identifier: MIMAT0000753